XMP biosynthesis via de novo pathway in Mycolicibacterium cosmeticum

Class: Purine metabolism. Proteins placed by automatic annotation (unreviewed entries).

Sub-pathway: XMP from IMP
Step 1 of 1: IMP dehydrogenase (EC 1.1.1.205). Genes: guaB (BN977_04735, W9B4A1)
  IMP + NAD(+) + H2O = XMP + NADH + H(+) [RHEA:11708]
